EMBL GEMs Geodermatophilus africanus DSM 45422, a genome-scale metabolic model of Geodermatophilus africanus DSM 45422: subsystems with one or two reactions
The model file names no subsystems; reactions are grouped by the subsystem or pathway that their identifiers have in BiGG, VMH, KEGG or MetaCyc, so a group may be only a fragment of its pathway.

Benzoate degradation
- CoA + 3-Oxoadipyl-CoA -> Acetyl-CoA + Succinyl-CoA in the cytosol. 3-oxoadipyl-CoA thiolase (EC 2.3.1.174), encoded by WP_091151443.1 or WP_091161380.1.

Urea cycle and metabolism of amino groups
- 4-Aminobutanal + H2O + NADP+ -> 4-Aminobutanoate + 2 H+ + NADPH in the cytosol. 4-Aminobutyraldehyde:NAD+ oxidoreductase (EC 1.2.1.3), encoded by WP_091159278.1.

Aminosugars metabolism
- N-Acetyl-D-glucosamine 6-phosphate <-> N-Acetyl-D-glucosamine 1-phosphate in the cytosol. Phosphoacetylglucosamine mutase (EC 5.4.2.3), encoded by WP_091156636.1.

Pyruvate Met
- Acetyl phosphate + H2O -> Acetate + H+ + Phosphate in the cytosol. Acylphosphatase (2) (EC 3.6.1.7), encoded by WP_091153232.1.

Nucleotides
- DAMP + DATP <-> 2 DADP in the cytosol. Adenylate kinase (d form), encoded by WP_091156683.1.
- ATP + H+ + Sulfate -> Adenosine 5'-phosphosulfate + Diphosphate in the cytosol. Sulfate adenylyltransferase (EC 2.7.7.4), encoded by WP_091162336.1 and WP_091162337.1.

Purine synthesis
- Adenosine + GTP -> AMP + GDP + H+ in the cytosol. Adenosine kinase, encoded by WP_091155424.1.
- Adenosine + DGTP -> AMP + DGDP + H+ in the cytosol. Adenosine kinase, encoded by WP_091155424.1.

Coenzymes and prosthetic groups
- 5-amino-1-(5-phospho-D-ribosyl)imidazole + H2O -> 4-Amino-5-hydroxymethyl-2-methylpyrimidine + Glycolaldehyde + 0.5 O2 + Phosphate in the cytosol. 4 amino 5 hydroxymethyl 2 methylpyrimidine synthetase, no gene assigned.

IMP Biosynthesis
- 5-amino-1-(5-phospho-D-ribosyl)imidazole + CO2 <-> 5-amino-1-(5-phospho-D-ribosyl)imidazole-4-carboxylate + H+ in the cytosol. Phosphoribosylaminoimidazole carboxylase (EC 4.1.1.21), encoded by (WP_091152296.1 and WP_091152391.1) or (WP_091152296.1 and WP_091153123.1).

Amino Acid Metabolism
- L-Alanine + H2O + NAD+ -> H+ + NADH + Ammonium + Pyruvate in the cytosol. L-alanine dehydrogenase (EC 1.4.1.1), encoded by WP_091161299.1 or WP_091161919.1.
- N2-Acetyl-L-ornithine + L-Glutamate <-> N-Acetyl-L-glutamate + Ornithine in the cytosol. Ornithine transacetylase (EC 2.3.1.35), encoded by WP_091156093.1 or WP_091161710.1.

Stickland Reaction
- 2-Oxoglutarate + D-Alanine <-> D-Glutamate + Pyruvate in the cytosol. D-alanine transaminase (EC 2.6.1.21), no gene assigned.

Ubiquinone Biosynthesis
- 2-Demethylmenaquinone 8 + S-Adenosyl-L-methionine + H+ -> S-Adenosyl-L-homocysteine + Menaquinol 8 in the cytosol. S-adenosylmethione:2-demthylmenaquinone methyltransferase (menaquinone 8), encoded by WP_091156877.1.

Alternate Carbon and Nitrogen source, Amines and Polyamines Metabolism
- Betaine aldehyde + H2O + NADP+ -> Glycine betaine + 2 H+ + NADPH in the cytosol. Betaine-aldehyde dehydrogenase (EC 1.2.1.8), encoded by WP_091153156.1 or WP_091153202.1.

Butanoate metabolism
- NAD+ + R R 2 3 Butanediol <-> H+ + NADH + R Acetoin in the cytosol. R R  butanediol dehydrogenase (EC 1.1.1.4), encoded by WP_091150626.1.
- CO2 + H2O <-> H+ + Bicarbonate in the cytosol. HCO3 equilibration reaction (EC 4.2.1.1), spontaneous (no gene).

Other Amino Acid Metabolism
- Choline + NAD+ -> Betaine aldehyde + H+ + NADH in the cytosol. Choline dehydrogenase (EC 1.1.1.1), encoded by WP_091157856.1.
- D-Alanine + H2O + O2 -> Hydrogen peroxide + Ammonium + Pyruvate in the cytosol. D amino acid oxidase (EC 1.4.3.3), encoded by WP_091161777.1.

Pyrimidine metabolism
- CTP + H+ + H2O -> Ammonium + UTP in the cytosol. DCTP deaminase (EC 3.5.4.13), encoded by WP_091157623.1.

Folate biosynthesis
- Dihydroneopterin -> Glycolaldehyde + 2 Amino 4 hydroxy 6 hydroxymethyl 7 8 dihydropteridine in the cytosol. Dihydroneopterin aldolase, no gene assigned.
- 4-Aminobenzoate + 2 Amino 4 hydroxy 6 hydroxymethyl 7 8 dihydropteridine -> Dihydropteroate + H2O in the cytosol. Dihydropteroate synthase, encoded by WP_091162103.1.

Phenylacetyl-CoA pathway
- CoA + 2 H2O + 1,2-Dihydroxy-1,2-dihydrophenylacetyl-CoA -> (3S)-3-Hydroxyadipyl-CoA + Acetyl-CoA + H+ + H2 in the cytosol. 1,2-Dihydroxy-1,2-dihydrophenylacetyl-CoA Hydratase/Isomerase/Ketothiolase complex, encoded by (WP_091153640.1 and WP_091161360.1 and WP_091161380.1) or (WP_091158274.1 and WP_091161360.1 and WP_091161380.1).

Riboflavin metabolism
- GTP + 3 H2O -> Formate + 2 H+ + Diphosphate + 2 5 Diamino 6 hydroxy 4 5 phosphoribosylamino pyrimidine in the cytosol. GTP cyclohydrolase II, encoded by WP_091155904.1.
- H+ + H2O + 2 5 Diamino 6 hydroxy 4 5 phosphoribosylamino pyrimidine -> 5-Amino-6-(5'-phosphoribosylamino)uracil + Ammonium in the cytosol. Diaminohydroxyphosphoribosylaminopyrimidine deaminase, encoded by WP_091156274.1.

Energy Metabolism
- FADH2 + Menaquinone 8 -> FAD + Menaquinol 8 in the cytosol. Menaquinone:FAD oxidoreductase, encoded by WP_091152784.1 and WP_091152786.1 and WP_091157633.1.
- FADH2 + 2 NAD+ + Ferredoxin (reduced form 4:2) <-> FAD + 2 NADH + Ferredoxin (oxidized form 4:2) in the cytosol. NAD:FAD oxidoreductase, encoded by WP_091152784.1 and WP_091152786.1.

Fatty acid synthesis
- 3 H+ + Malonyl-[acyl-carrier protein] + 2 NADPH + Octadecanoyl-ACP (n-C18:0ACP) -> Acyl carrier protein + CO2 + H2O + 2 NADP+ + Eicosanoyl-ACP (n-C20:0) in the cytosol. Fatty acid biosynthesis (n-C20:0), no gene assigned.

Respiratory chain
- NADP+ + Reduced ferredoxin <-> H+ + NADPH + Oxidized ferredoxin in the cytosol. FRDO (EC 1.18.1.2), encoded by WP_091156820.1 and WP_091156823.1.

One carbon pool by folate
- 5,6,7,8-Tetrahydrofolate + S Aminomethyldihydrolipoylprotein -> 5,10-Methylenetetrahydrofolate + Ammonium + Dihydrolipolprotein in the cytosol. Glycine cleavage complex (EC 2.1.2.10), encoded by WP_091155216.1.

Putative Transporters
- 4-Aminobutanoate [cytosol] + L-Glutamate [extracellular space] <-> L-Glutamate [cytosol] + 4-Aminobutanoate [extracellular space]. 4-aminobutyrate/glutamate antiport, encoded by WP_091150577.1.

Glyoxylate and dicarboxylate metabolism
- Glycolate + O2 -> Glyoxylate + Hydrogen peroxide in the cytosol. Glycolate oxidase (EC 1.1.3.15), encoded by WP_091161572.1 or (WP_091157725.1 and WP_091157728.1 and WP_091158000.1).
- Glyoxylate + H2O + NAD+ -> 2 H+ + NADH + Oxalate in the cytosol. Glyoxylate oxidase, encoded by WP_091156383.1 or WP_091159278.1.

Glyoxylate Metabolism
- ATP + (R)-Glycerate -> 3-Phospho-D-glycerate + ADP + H+ in the cytosol. Glycerate kinase (EC 2.7.1.31), encoded by WP_091159751.1.
- Glyoxylate + H+ + NADH -> Glycolate + NAD+ in the cytosol. Glycolate dehydrogenase (NAD) (EC 1.1.1.79), encoded by WP_091153220.1.

Calvin cycle/Pentose phosphate pathway
- (R)-S-Lactoylglutathione <-> Reduced glutathione + Methylglyoxal in the cytosol. Glyoxalase I; Ni-dependent (EC 4.4.1.5), encoded by WP_091152566.1.

Glutathione metabolism
- 2 Reduced glutathione + Hydrogen peroxide -> Oxidized glutathione + 2 H2O in the cytosol. Glutathione peridoxase (EC 1.11.1.9), encoded by WP_091157385.1.

Citrate cycle (TCA cycle)
- Isocitrate + NAD+ <-> 2-Oxoglutarate + CO2 + NADH in the cytosol. Isocitrate dehydrogenase (NAD) (EC 1.1.1.41), encoded by WP_091151793.1.

Channel-type facilitator
- Potassium [cytosol] + H+ [extracellular space] -> H+ [cytosol] + Potassium [extracellular space]. Potassium transport out via proton antiport, encoded by WP_091150392.1 or WP_091154500.1 or WP_091154512.1 or WP_091154515.1 or WP_091154914.1.
- Nitrite [cytosol] -> Nitrite [extracellular space]. Nitrite transport, extracellular, encoded by WP_091156051.1.

Inositol phosphate metabolism
- D-Glucose 6-phosphate -> 1D-myo-Inositol 1-phosphate in the cytosol. Myo Inositol 1 phosphate synthase (EC 5.5.1.4), encoded by WP_091158366.1 or WP_091159226.1.

1 2 Propanediol Catabolism
- CoA + NAD+ + Propanal <-> H+ + NADH + Propanoyl-CoA in the cytosol. Methylmalonate-semialdehyde dehydrogenase (propanol) (EC 1.2.1.87), encoded by WP_091158785.1.

Inositol Metabolism
- CoA + Malonate semialdehyde + NAD+ -> Acetyl-CoA + CO2 + NADH in the cytosol. Methylmalonate-semialdehyde dehydrogenase (malonic semialdehyde) (EC 1.2.1.27), encoded by WP_091158785.1.

Sugar Metabolism
- Maltoheptaose -> Maltooligosyltrehalose in the cytosol. MOTS, encoded by WP_091151061.1.
- H2O + Maltooligosyltrehalose -> Maltopentaose + Trehalose in the cytosol. MOTH, encoded by WP_091151071.1.

NAD Metabolism
- ATP + Deamino-NAD+ + L-Glutamine + H2O -> AMP + L-Glutamate + H+ + NAD+ + Diphosphate in the cytosol. Nicotinate-mononucleotide adenylyltransferase (EC 6.3.5.1), encoded by WP_091153193.1 or WP_091155092.1.
- H2O + NMN -> Phosphate + N Ribosylnicotinamide C11H15N2O5 in the cytosol. Nicotinamide ribonucleotide phosphohydrolase (EC 3.1.3.5), no gene assigned.

Nicotinate and nicotinamide metabolism
- H+ + Nicotinate + 5-Phospho-alpha-D-ribose 1-diphosphate -> Nicotinate D-ribonucleotide + Diphosphate in the cytosol. NAPRTase (EC 2.4.2.11), encoded by WP_091160086.1.

Purine metabolism
- ATP + IDP -> ADP + ITP in the cytosol. Nucleoside diphosphate kinase  ATPIDP (EC 2.7.4.6), encoded by WP_091160334.1.

Other
- H+ + Ammonia <-> Ammonium in the cytosol. Ammomnium proton dissociation, spontaneous (no gene).

Biomass and maintenance functions
- ATP + H2O -> ADP + H+ + Phosphate in the cytosol. Nucleoside-triphosphatase (ATP) (EC 3.6.4.9), encoded by WP_091153165.1 or WP_091157639.1 or WP_091158612.1.
- ATP + H2O -> ADP + H+ + Phosphate in the cytosol. ATP maintenance requirement (EC 3.6.1.15, 3.6.1.3, 3.6.1.5), spontaneous (no gene).

Photorespiration/Glyoxylate Degredation
- H+ + Oxalate -> CO2 + Formate in the cytosol. Oxalate decarboxylase (EC 4.1.1.2), no gene assigned.

Gluconeogenesis
- H+ + Pyruvate + Lipoamide -> CO2 + S-Acetyldihydrolipoamide in the cytosol. Pyruvate dehydrogenase (lipoamide) (EC 1.2.4.1), encoded by WP_091157516.1 and WP_091157520.1.
- CoA + S-Acetyldihydrolipoamide <-> Acetyl-CoA + Dihydrolipoamide in the cytosol. Pyruvate dehydrogenase (dihydrolipoamide) reversible (EC 2.3.1.12), encoded by WP_091157524.1.

Phenylalanine metabolism
- H2 + O2 + Phenylacetyl-CoA -> 1,2-Dihydroxy-1,2-dihydrophenylacetyl-CoA in the cytosol. Phenylacetyl-CoA oxygenase/reductase, encoded by WP_091161368.1 and WP_091161371.1 and WP_091161422.1 and WP_091161425.1 and WP_091161427.1.

Respiration
- ATP + Diphosphate -> ADP + Inorganic triphosphate in the cytosol. Polyphosphate kinase, encoded by WP_091152965.1 or WP_091153069.1.
- ATP + Phosphate -> ADP + Diphosphate in the cytosol. Polyphosphate kinase, encoded by WP_091153069.1.

CoA Biosynthesis
- D-4'-Phosphopantothenate + ATP + L-Cysteine -> N-((R)-4-Phosphopantothenoyl)-L-cysteine + AMP + H+ + Diphosphate in the cytosol. 4'-Phosphopantothenate:L-cysteine ligase (EC 6.3.2.5), encoded by WP_091155857.1.

Vitamin B6 metabolism
- O2 + Pyridoxine -> Hydrogen peroxide + Pyridoxal in the cytosol. Pyridoxine oxidase (EC 1.4.3.5), encoded by WP_091153851.1.

Pyridoxine Metabolism
- 2 Hydrogen peroxide + Pyridoxamine -> 2 H2O + Ammonium + 0.5 O2 + Pyridoxal in the cytosol. Pyridoxal oxidase (EC 1.4.3.5), encoded by WP_091153851.1.

Fructose and mannose metabolism
- H+ [extracellular space] + L-Rhamnose [extracellular space] -> H+ [cytosol] + L-Rhamnose [cytosol]. L-rhamnose transport via proton symport, no gene assigned.
- NAD+ + D-Sorbitol -> D-Fructose + H+ + NADH in the cytosol. D sorbitol dehydrogenase  D fructose producing (EC 1.1.1.15), encoded by WP_091159416.1.

Secondary transporters
- H+ [extracellular space] + D-Sorbitol [extracellular space] -> H+ [cytosol] + D-Sorbitol [cytosol]. D sorbitol transport in via proton symport, no gene assigned.

Cofactor Metabolism
- Isochorismate + Succinic semialdehyde -> 2-Succinyl-6-hydroxy-2,4-cyclohexadiene-1-carboxylate + Pyruvate in the cytosol. SHCHCS, encoded by WP_091156881.1.
- Fe2+ + Sirohydrochlorin 2 -> 2 H+ + Siroheme in the cytosol. SHCHF2, encoded by WP_091154373.1.

Oxidoreduction of electron transfer metabolites
- H+ + NADPH + Succinyl-CoA <-> CoA + NADP+ + Succinic semialdehyde in the cytosol. Succinyl-coA reductase (NADPH) (EC 1.2.1.76), encoded by WP_091159328.1.

SUC transport
- ATP [cytosol] + H2O [cytosol] + Sucrose [extracellular space] -> ADP [cytosol] + H+ [cytosol] + Phosphate [cytosol] + Sucrose [cytosol]. Sucrose transport in via ABC transport, no gene assigned.

Cofactor and Prosthetic Group Metabolism
- Hydrogen peroxide + Reduced thioredoxin -> 2 H2O + Oxidized thioredoxin in the cytosol. Hydrogen peroxide reductase (thioredoxin) (EC 1.11.1.16), encoded by WP_091157385.1 or (WP_012951035.1 and WP_091160115.1) or (WP_091153186.1 and WP_091160115.1) or (WP_091160115.1 and WP_091161593.1).

Thiamine metabolism
- H2O + Thiamin -> 4-Amino-5-hydroxymethyl-2-methylpyrimidine + 4-Methyl-5-(2-hydroxyethyl)-thiazole + H+ in the cytosol. Thiaminase (EC 3.5.99.2), encoded by WP_091158203.1.

Tryptophan metabolism
- 2-Oxoglutarate + L-Tryptophan <-> L-Glutamate + Indolepyruvate in the cytosol. Tryptophan transaminase (EC 2.6.1.27), encoded by WP_091158343.1 or WP_091159003.1 or WP_091161015.1.

Aminosugar metabolism
- H2O + UDP-N-acetyl-D-glucosamine -> N-Acetyl-D-mannosamine + H+ + UDP in the cytosol. UDP-N-acetyl-D-glucosamine 2-epimerase (Hydrolysis) (EC 5.1.3.7), encoded by WP_091153127.1.

UREA CYCLE
- 2 H+ + H2O + Urea -> CO2 + 2 Ammonium in the cytosol. Urease (EC 3.5.1.5), encoded by WP_091162291.1 and WP_091162294.1 and WP_091162296.1.

Nucleotides and nucleic acids
- 2 H2O + O2 + Urate -> Allantoin + CO2 + Hydrogen peroxide in the cytosol. Uricase (EC 1.7.3.3), no gene assigned.